# Cagra.2231s0026 targets

Organism: Capsella grandiflora
Source: PlantRegMap
Method: promoter scan with the factor's binding motif, no further support

Genes with the motif in their promoter (143):
Cagra.0003s0007, Cagra.0053s0011, Cagra.0086s0024, Cagra.0090s0025, Cagra.0094s0038, Cagra.0114s0002, Cagra.0117s0015, Cagra.0120s0001, Cagra.0157s0006, Cagra.0210s0010, Cagra.0216s0033, Cagra.0255s0012, Cagra.0255s0013, Cagra.0277s0005, Cagra.0345s0008, Cagra.0352s0031, Cagra.0402s0019, Cagra.0402s0047, Cagra.0456s0004, Cagra.0487s0014, Cagra.0542s0053, Cagra.0558s0006, Cagra.0562s0012, Cagra.0578s0087, Cagra.0605s0050,
Cagra.0605s0104, Cagra.0666s0016, Cagra.0686s0077, Cagra.0686s0079, Cagra.0769s0003, Cagra.0808s0011, Cagra.0812s0024, Cagra.0844s0007, Cagra.0888s0001, Cagra.0891s0024, Cagra.0946s0050, Cagra.1022s0001, Cagra.1036s0060, Cagra.10510s0002, Cagra.10664s0001, Cagra.1110s0013, Cagra.1125s0022, Cagra.11502s0008, Cagra.1150s0018, Cagra.1189s0004, Cagra.1209s0003, Cagra.1225s0111, Cagra.1261s0022, Cagra.1305s0015, Cagra.1310s0007,
Cagra.1336s0008, Cagra.1361s0018, Cagra.1361s0033, Cagra.13768s0006, Cagra.1451s0004, Cagra.1466s0001, Cagra.1508s0054, Cagra.1508s0063, Cagra.1561s0030, Cagra.1597s0014, Cagra.1613s0006, Cagra.1636s0013, Cagra.1642s0019, Cagra.1642s0020, Cagra.1671s0035, Cagra.1671s0151, Cagra.1671s0204, Cagra.1671s0284, Cagra.1671s0285, Cagra.1681s0054, Cagra.1681s0055, Cagra.16896s0001, Cagra.1838s0015, Cagra.1914s0013, Cagra.1945s0010,
Cagra.1968s0031, Cagra.2098s0046, Cagra.2108s0001, Cagra.2179s0001, Cagra.21902s0001, Cagra.21986s0005, Cagra.2337s0005, Cagra.2381s0001, Cagra.23824s0001, Cagra.2438s0040, Cagra.2471s0007, Cagra.2519s0046, Cagra.25207s0001, Cagra.2524s0002, Cagra.25489s0007, Cagra.2581s0001, Cagra.2615s0001, Cagra.2622s0007, Cagra.26283s0002, Cagra.2636s0004, Cagra.2654s0003, Cagra.2766s0002, Cagra.2897s0004, Cagra.3125s0010, Cagra.3181s0011,
Cagra.3181s0017, Cagra.3271s0003, Cagra.3359s0007, Cagra.3373s0012, Cagra.3385s0001, Cagra.3467s0044, Cagra.3517s0042, Cagra.3527s0017, Cagra.3542s0004, Cagra.3544s0002, Cagra.3678s0009, Cagra.3782s0026, Cagra.3807s0039, Cagra.3823s0017, Cagra.3839s0002, Cagra.3841s0003, Cagra.4008s0001, Cagra.4031s0040, Cagra.4082s0010, Cagra.4084s0003, Cagra.4137s0002, Cagra.4222s0015, Cagra.4395s0067, Cagra.4395s0113, Cagra.4395s0196,
Cagra.4858s0002, Cagra.4894s0034, Cagra.5404s0001, Cagra.5414s0024, Cagra.5414s0052, Cagra.5414s0053, Cagra.5647s0052, Cagra.5647s0063, Cagra.6133s0017, Cagra.6254s0005, Cagra.6286s0001, Cagra.6314s0002, Cagra.7454s0002, Cagra.7888s0008, Cagra.7974s0010, Cagra.8005s0001, Cagra.9566s0003, Cagra.9972s0001
